Cell Envelope Biosynthesis in Corynebacterium ciconiae DSM 44920
Subsystem of EMBL GEMs Corynebacterium ciconiae DSM 44920, a genome-scale metabolic model of Corynebacterium ciconiae DSM 44920. It holds 58 reactions and 30 genes.
The model file names no subsystems; reactions are grouped by the subsystem or pathway that their identifiers have in BiGG, VMH, KEGG or MetaCyc, so a group may be only a fragment of its pathway.

reaction | equation | compartment | EC | gene rule | PMID
D-alanine-D-alanine ligase (reversible) | 2 D-Alanine + ATP <-> ADP + D-Alanyl-D-alanine + H+ + Phosphate | cytosol | 6.3.2.4 | WP_018019921.1 | -
UDP-N-acetylmuramoyl-L-alanyl-D-glutamyl-meso-2,6-diaminopimeloyl-D-alanyl-D-alanine synthetase | D-Alanyl-D-alanine + ATP + UDP-N-acetylmuramoyl-L-alanyl-D-gamma-glutamyl-meso-2,6-diaminopimelate -> ADP + H+ + Phosphate + UDP-N-acetylmuramoyl-L-alanyl-D-glutamyl-meso-2,6-diaminopimeloyl-D-alanyl-D-alanine | cytosol | 6.3.2.10 | WP_018020307.1 | -
Phospho-N-acetylmuramoyl-pentapeptide-transferase (meso-2,6-diaminopimelate) | Undecaprenyl phosphate + UDP-N-acetylmuramoyl-L-alanyl-D-glutamyl-meso-2,6-diaminopimeloyl-D-alanyl-D-alanine -> Undecaprenyl-diphospho-N-acetylmuramoyl-L-alanyl-D-glutamyl-meso-2,6-diaminopimeloyl-D-alanyl-D-alanine + UMP | cytosol | 2.7.8.13 | WP_018020306.1 | -
UDP-N-acetylglucosamine-N-acetylmuramyl-(pentapeptide)pyrophosphoryl-undecaprenol N-acetylglucosamine transferase | UDP-N-acetyl-D-glucosamine + Undecaprenyl-diphospho-N-acetylmuramoyl-L-alanyl-D-glutamyl-meso-2,6-diaminopimeloyl-D-alanyl-D-alanine -> H+ + Undecaprenyl-diphospho-N-acetylmuramoyl-(N-acetylglucosamine)-L-ala-D-glu-meso-2,6-diaminopimeloyl-D-ala-D-ala + UDP | cytosol | 2.4.1.227 | WP_018020303.1 | -
Ethanolamine ammonia-lyase | Ethanolamine -> Acetaldehyde + Ammonium | cytosol | 4.3.1.7 | - | -
Fatty-acid-CoA ligase (decanoate transport via vectoral Co-A coupling) | ATP [cytosol] + CoA [cytosol] + Decanoate (n-C10:0) [periplasm] + H+ [periplasm] -> AMP [cytosol] + Decanoyl-CoA (n-C10:0CoA) [cytosol] + H+ [cytosol] + Diphosphate [cytosol] | several | - | WP_018020007.1 | -
Fatty-acid-CoA ligase (dodecanoate transport via vectoral Co-A coupling) | ATP [cytosol] + CoA [cytosol] + Dodecanoate (n-C12:0) [periplasm] + H+ [periplasm] -> AMP [cytosol] + Dodecanoyl-CoA (n-C12:0CoA) [cytosol] + H+ [cytosol] + Diphosphate [cytosol] | several | - | WP_018020007.1 | -
Fatty-acid-CoA ligase (tetradecanoate transport via vectoral Co-A coupling) | ATP [cytosol] + CoA [cytosol] + H+ [periplasm] + Tetradecanoate (n-C14:0) [periplasm] -> AMP [cytosol] + H+ [cytosol] + Diphosphate [cytosol] + Tetradecanoyl-CoA (n-C14:0CoA) [cytosol] | several | - | WP_018020007.1 | -
Fatty-acid-CoA thioesterase (tetradecanoate) | H2O + Tetradecanoyl-CoA (n-C14:0CoA) -> CoA + H+ + Tetradecanoate (n-C14:0) | cytosol | 3.1.2.2 | WP_018020467.1 | -
Fatty-acid-CoA ligase (tetradecenoate transport via vectoral Co-A coupling) | ATP [cytosol] + CoA [cytosol] + H+ [periplasm] + Tetradecenoate (n-C14:1) [periplasm] -> AMP [cytosol] + H+ [cytosol] + Diphosphate [cytosol] + Tetradecenoyl-CoA (n-C14:1CoA) [cytosol] | several | - | WP_018020007.1 | -
Fatty-acid-CoA thioesterase (tetradecenoate) | H2O + Tetradecenoyl-CoA (n-C14:1CoA) -> CoA + H+ + Tetradecenoate (n-C14:1) | cytosol | - | - | -
Fatty-acid-CoA ligase (hexadecanoate transport via vectoral Co-A coupling) | ATP [cytosol] + CoA [cytosol] + H+ [periplasm] + Hexadecanoate (n-C16:0) [periplasm] -> AMP [cytosol] + H+ [cytosol] + Palmitoyl-CoA (n-C16:0CoA) [cytosol] + Diphosphate [cytosol] | several | - | WP_018020007.1 | -
Fatty-acid-CoA thioesterase (hexadecanoate) | H2O + Palmitoyl-CoA (n-C16:0CoA) -> CoA + H+ + Hexadecanoate (n-C16:0) | cytosol | 3.1.2.22 | WP_018020467.1 | -
Acyl-[acyl-carrier-protein] synthetase  (n-C16:0) | Acyl carrier protein + ATP + Hexadecanoate (n-C16:0) -> AMP + Palmitoyl-ACP (n-C16:0ACP) + Diphosphate | cytosol | 6.2.1.20 | WP_018019533.1 | -
Fatty-acid-CoA ligase (hexadecenoate transport via vectoral Co-A coupling) | ATP [cytosol] + CoA [cytosol] + H+ [periplasm] + Hexadecenoate (n-C16:1) [periplasm] -> AMP [cytosol] + H+ [cytosol] + Hexadecenoyl-CoA (n-C16:1CoA) [cytosol] + Diphosphate [cytosol] | several | - | WP_018020007.1 | -
Fatty-acid-CoA thioesterase (hexadecenoate) | H2O + Hexadecenoyl-CoA (n-C16:1CoA) -> CoA + H+ + Hexadecenoate (n-C16:1) | cytosol | - | WP_018020467.1 | -
Acyl-[acyl-carrier-protein] synthetase  (n-C16:1) | Acyl carrier protein + ATP + Hexadecenoate (n-C16:1) -> AMP + Cis-hexadec-9-enoyl-[acyl-carrier protein] (n-C16:1) + Diphosphate | cytosol | - | WP_018019533.1 | -
Fatty-acid-CoA ligase (octadecanoate transport via vectoral Co-A coupling) | ATP [cytosol] + CoA [cytosol] + H+ [periplasm] + Octadecanoate (n-C18:0) [periplasm] -> AMP [cytosol] + H+ [cytosol] + Diphosphate [cytosol] + Stearoyl-CoA (n-C18:0CoA) [cytosol] | several | - | WP_018020007.1 | -
Fatty-acid-CoA thioesterase (octadecanoate) | H2O + Stearoyl-CoA (n-C18:0CoA) -> CoA + H+ + Octadecanoate (n-C18:0) | cytosol | 3.1.2.2 | - | -
Acyl-[acyl-carrier-protein] synthetase  (n-C18:0) | Acyl carrier protein + ATP + Octadecanoate (n-C18:0) -> AMP + Octadecanoyl-ACP (n-C18:0ACP) + Diphosphate | cytosol | 6.2.1.20 | WP_018019533.1 | -
Fatty-acid-CoA ligase (octadecenoate transport via vectoral Co-A coupling) | ATP [cytosol] + CoA [cytosol] + H+ [periplasm] + Octadecenoate (n-C18:1) [periplasm] -> AMP [cytosol] + H+ [cytosol] + Octadecenoyl-CoA (n-C18:1CoA) [cytosol] + Diphosphate [cytosol] | several | - | WP_018020007.1 | -
Fatty-acid-CoA thioesterase (octadecenoate) | H2O + Octadecenoyl-CoA (n-C18:1CoA) -> CoA + H+ + Octadecenoate (n-C18:1) | cytosol | - | - | -
Acyl-[acyl-carrier-protein] synthetase  (n-C18:1) | Acyl carrier protein + ATP + Octadecenoate (n-C18:1) -> AMP + Cis-octadec-11-enoyl-[acyl-carrier protein] (n-C18:1) + Diphosphate | cytosol | - | WP_018019533.1 | -
Fatty-acid-CoA ligase (hexanoate transport via vectoral Co-A coupling) | ATP [cytosol] + CoA [cytosol] + H+ [periplasm] + Hexanoate (n-C6:0) [periplasm] -> AMP [cytosol] + H+ [cytosol] + Hexanoyl-CoA (n-C6:0CoA) [cytosol] + Diphosphate [cytosol] | several | - | WP_018020007.1 | -
Fatty-acid-CoA thioesterase (hexanoate) | H2O + Hexanoyl-CoA (n-C6:0CoA) -> CoA + H+ + Hexanoate (n-C6:0) | cytosol | - | - | -
Fatty-acid-CoA ligase (octanoate transport via vectoral Co-A coupling) | ATP [cytosol] + CoA [cytosol] + H+ [periplasm] + Octanoate (n-C8:0) [periplasm] -> AMP [cytosol] + H+ [cytosol] + Octanoyl-CoA (n-C8:0CoA) [cytosol] + Diphosphate [cytosol] | several | - | WP_018020007.1 | -
Fatty-acid-CoA thioesterase (octanoate) | H2O + Octanoyl-CoA (n-C8:0CoA) -> CoA + H+ + Octanoate (n-C8:0) | cytosol | - | - | -
Acyl-[acyl-carrier-protein] synthetase  (n-C8:0) | Acyl carrier protein + ATP + Octanoate (n-C8:0) -> AMP + Octanoyl-ACP (n-C8:0ACP) + Diphosphate | cytosol | 6.2.1. | WP_018019533.1 | -
Glucosamine-1-phosphate N-acetyltransferase | Acetyl-CoA + D-Glucosamine 1-phosphate -> N-Acetyl-D-glucosamine 1-phosphate + CoA + H+ | cytosol | 2.3.1.157 | WP_018019202.1 | -
UDP-N-acetylglucosamine diphosphorylase | N-Acetyl-D-glucosamine 1-phosphate + H+ + UTP -> Diphosphate + UDP-N-acetyl-D-glucosamine | cytosol | 2.7.7.23 | WP_018019202.1 | -
UDP-N-acetylglucosamine 1-carboxyvinyltransferase | Phosphoenolpyruvate + UDP-N-acetyl-D-glucosamine -> Phosphate + UDP-N-acetyl-3-O-(1-carboxyvinyl)-D-glucosamine | cytosol | 2.5.1.7 | WP_018020439.1 | -
UDP-N-acetylenolpyruvoylglucosamine reductase | H+ + NADPH + UDP-N-acetyl-3-O-(1-carboxyvinyl)-D-glucosamine -> NADP+ + UDP-N-acetylmuramate | cytosol | 1.3.1.98 | WP_083878288.1 | -
UDP-N-acetylmuramoyl-L-alanine synthetase | L-Alanine + ATP + UDP-N-acetylmuramate -> ADP + H+ + Phosphate + UDP-N-acetylmuramoyl-L-alanine | cytosol | 6.3.2.8 | WP_040357892.1 | -
UDP-N-acetylmuramoyl-L-alanyl-D-glutamate synthetase | ATP + D-Glutamate + UDP-N-acetylmuramoyl-L-alanine -> ADP + H+ + Phosphate + UDP-N-acetylmuramoyl-L-alanyl-D-glutamate | cytosol | 6.3.2.9 | WP_018020305.1 | -
UDP-N-acetylmuramoyl-L-alanyl-D-glutamyl-meso-2,6-diaminopimelate synthetase | Meso-2,6-Diaminoheptanedioate + ATP + UDP-N-acetylmuramoyl-L-alanyl-D-glutamate -> ADP + H+ + Phosphate + UDP-N-acetylmuramoyl-L-alanyl-D-gamma-glutamyl-meso-2,6-diaminopimelate | cytosol | 6.3.2.13 | WP_018018528.1 or WP_051067280.1 | -
Alpha-D-glucose cytidylyltransferase | CTP + D-Glucose 1-phosphate + H+ <-> Diphosphate + CDP-glucose | cytosol | 2.7.7.33 | - | -
CDP glucose 4 6 dehydratase | CDP-glucose -> H2O + CDP-4-dehydro-6-deoxy-D-glucose | cytosol | 4.2.1.45 | - | -
CDP 4 dehydro 6 deoxyglucose reductase | H+ + NADH + CDP-4-dehydro-6-deoxy-D-glucose -> H2O + NAD+ + CDP-4-dehydro-3-6-dideoxy-D-glucose | cytosol | - | - | -
CDP abequose synthase | H+ + NADH + CDP-4-dehydro-3-6-dideoxy-D-glucose -> NAD+ + CDP-abequose | cytosol | - | - | -
Glucose-1-phosphate thymidylyltransferase | DTTP + D-Glucose 1-phosphate + H+ -> DTDPglucose + Diphosphate | cytosol | 2.7.7.24 | WP_018019497.1 | -
DTDPglucose 4,6-dehydratase | DTDPglucose -> DTDP-4-dehydro-6-deoxy-D-glucose + H2O | cytosol | 4.2.1.46 | WP_018018484.1 or WP_018019499.1 | -
DTDP-4-dehydrorhamnose 3,5-epimerase | DTDP-4-dehydro-6-deoxy-D-glucose -> DTDP-4-dehydro-6-deoxy-L-mannose | cytosol | 5.1.3.13 | WP_018019498.1 | -
DTDP-4-dehydrorhamnose reductase | DTDP-4-dehydro-6-deoxy-L-mannose + H+ + NADPH -> DTDP-L-rhamnose + NADP+ | cytosol | 1.1.1.133 | WP_018020116.1 | -
UTP-glucose-1-phosphate uridylyltransferase (irreversible) | D-Glucose 1-phosphate + H+ + UTP -> Diphosphate + UDPglucose | cytosol | 2.7.7.9 | WP_018019277.1 | -
UDPglucose 6-dehydrogenase | H2O + 2 NAD+ + UDPglucose -> 3 H+ + 2 NADH + UDP-D-glucuronate | cytosol | 1.1.1.22 | WP_018019523.1 | -
Glutamine-fructose-6-phosphate transaminase | D-Fructose 6-phosphate + L-Glutamine -> D-Glucosamine 6-phosphate + L-Glutamate | cytosol | 2.6.1.16 | WP_018018755.1 | -
Phosphoglucosamine mutase | D-Glucosamine 1-phosphate <-> D-Glucosamine 6-phosphate | cytosol | 5.4.2.10 | - | -
Glutamate racemase | D-Glutamate <-> L-Glutamate | cytosol | 5.1.1.3 | WP_018018869.1 | -
Myo-inositol 1-phosphatase | H2O + 1D-myo-Inositol 1-phosphate -> Myo-Inositol + Phosphate | cytosol | 3.1.3.25 | WP_018020260.1 or WP_018020425.1 or WP_040357864.1 | -
Murein polymerizing transglycosylase | 2 Undecaprenyl-diphospho-N-acetylmuramoyl-(N-acetylglucosamine)-L-ala-D-glu-meso-2,6-diaminopimeloyl-D-ala-D-ala -> 2 H+ + Two linked disacharide pentapeptide murein units (uncrosslinked, middle of chain) + 2 Undecaprenyl diphosphate | extracellular space | - | WP_083878247.1 | -
Murein crosslinking transpeptidase 1A:(A2pm->D-ala) (periplasm) | Two linked disacharide pentapeptide murein units (uncrosslinked, middle of chain) -> D-Alanine + Two disacharide linked murein units, pentapeptide crosslinked tetrapeptide (A2pm->D-ala) (middle of chain) | extracellular space | - | WP_083878247.1 | -
Murein crosslinking transpeptidase 1B:(A2pm->A2pm) (periplasm) | Two linked disacharide pentapeptide murein units (uncrosslinked, middle of chain) -> D-Alanyl-D-alanine + Two disacharide linked murein units, pentapeptide corsslinked tripeptide (A2pm->A2pm) (middle of chain) | extracellular space | - | WP_083878247.1 | -
Murein polymerizing transglycosylase 2 (three linked units) | Two linked disacharide pentapeptide murein units (uncrosslinked, middle of chain) + Undecaprenyl-diphospho-N-acetylmuramoyl-(N-acetylglucosamine)-L-ala-D-glu-meso-2,6-diaminopimeloyl-D-ala-D-ala -> H+ + Three linked disacharide pentapeptide murein units (uncrosslinked, middle of chain) + Undecaprenyl diphosphate | extracellular space | - | WP_083878247.1 | -
Murein crosslinking transpeptidase 1A:(A2pm->D-ala) (periplasm) | Three linked disacharide pentapeptide murein units (uncrosslinked, middle of chain) -> 2 D-Alanine + Three disacharide linked murein units (pentapeptide crosslinked tetrapeptide (A2pm->D-ala) tetrapeptide corsslinked tetrapeptide (A2pm->D-ala)) (middle of chain) | extracellular space | - | WP_083878247.1 | -
O-antigen Acetyl-Transferase | Acetyl-CoA + Undecaprenyl diphosphate galactose-rhamnose-mannose-abequose -> CoA + Undecaprenyl diphosphate galactose-rhamnose-mannose-abequose-acetyl | cytosol | - | - | -
Undecaprenyl-diphosphatase | H2O + Undecaprenyl diphosphate -> H+ + Phosphate + Undecaprenyl phosphate | cytosol | - | WP_018018537.1 or WP_018019714.1 | -
GDP-mannose phyrophosphatase | GDP-D-mannose + H2O -> GMP + 2 H+ + D-Mannose 1-phosphate | cytosol | 3.6.1.21 | - | -
Mannose-1-phosphate guanylyltransferase (GDP) | GDP + H+ + D-Mannose 1-phosphate -> GDP-D-mannose + Phosphate | cytosol | 2.7.7.22 | WP_018020118.1 | -